Organism: Danio rerio

Ligands in cell-cell communication lists:
- dnajb11: listed by ConnectomeDB2025; inferred from the human pair; PMID 20335479
- wfikkn2a: listed by ConnectomeDB2025; inferred from the human pair; PMID 32822567, 37398498

Receptor: prtga
Protein name: Protogenin A